Organism: Paenibacillus pinisoli. Proteins placed by automatic annotation (unreviewed entries).

Sub-pathway: (R)-pantoate from 3-methyl-2-oxobutanoate
Step 1 of 2: 3-methyl-2-oxobutanoate hydroxymethyltransferase (EC 2.1.2.11). Genes: panB (D3P09_20720, A0A3A6PDF2)
  (6R)-5,10-methylene-5,6,7,8-tetrahydrofolate + 3-methyl-2-oxobutanoate + H2O = 2-dehydropantoate + (6S)-5,6,7,8-tetrahydrofolate [RHEA:11824]
Step 2 of 2: 2-dehydropantoate 2-reductase (EC 1.1.1.169). Genes: D3P09_03870 (A0A3A6Q5L3)
  (R)-pantoate + NADP(+) = 2-dehydropantoate + NADPH + H(+) [RHEA:16233]

Sub-pathway: beta-alanine from L-aspartate
Step 1 of 1: aspartate 1-decarboxylase (EC 4.1.1.11). Genes: panD (D3P09_04195, A0A3A6PIV3), panD (D3P09_20730, A0A3A6PRN0)
  L-aspartate + H(+) = beta-alanine + CO2 [RHEA:19497]

Sub-pathway: (R)-pantothenate from (R)-pantoate and beta-alanine
Step 1 of 1: pantoate--beta-alanine ligase (AMP-forming) (EC 6.3.2.1). Genes: panC (D3P09_20725, A0A3A6PB95)
  (R)-pantoate + beta-alanine + ATP = (R)-pantothenate + AMP + diphosphate + H(+) [RHEA:10912]

Pathway: (R)-pantothenate biosynthesis (cofactor biosynthesis) in Paenibacillus pinisoli.
